Folate biosynthesis in Conexivisphaera calida NAS-02

Genome GCF_013340765.1 (Nitrososphaerota); 3 of 9 orthologous groups present.

- FolE2, GTP cyclohydrolase II (COG1469; EC 3.5.4.16): NAS2_RS04190 (WP_174448484.1, 291 aa)
  GTP + H2O = 7,8-dihydroneopterin 3'-triphosphate + formate + H(+)
- FolB, Dihydroneopterin aldolase (COG1539; EC 4.1.2.25): NAS2_RS03875 (WP_174448425.1, 131 aa)
  7,8-dihydroneopterin = 6-hydroxymethyl-7,8-dihydropterin + glycolaldehyde
- FolP, Dihydropteroate synthase (COG0294; EC 2.5.1.15): NAS2_RS02965 (WP_174448264.1, 370 aa), NAS2_RS08280 (WP_232085539.1, 261 aa)
  (7,8-dihydropterin-6-yl)methyl diphosphate + 4-aminobenzoate = 7,8-dihydropteroate + diphosphate
Not found in this genome: FolE (COG0302), NIF3 (COG0327), PhoA (COG1785), FolK (COG0801), FolC (COG0285), FolA (COG0262)
